Organism: Bos taurus

Inferred computationally, by protein orthology, from the curated human pathway; names of forms and residue numbers follow that pathway's proteins.

Steps, following the curated links (steps without a link are placed after those that make their inputs):

Step 1. ZNF827 and NR2C2,NR2F2 recruit NuRD to telomeric chromatin
Inputs: NuRD + ZNF827 + NR2C2,NR2F2 + Chromatin (H4K5ac, H4K8ac)
Outputs: NR2C2,NR2F2:ZNF827:NuRD:H4K5,H4K8 Ac telomeric chromatin
Compartment: nucleoplasm
Where:
  NuRD = complex of CDK2AP1,CDK2AP2, CHD3, CHD4, CHD5, HDAC1, HDAC2:MTA1, MTA2, MTA3:RBBP4, RBBP7:MBD2, MBD3:GATAD2A, GATAD2B
  CDK2AP1,CDK2AP2 = any of CDK2AP1, CDK2AP2
  CHD3, CHD4, CHD5 = any of CHD3, CHD4, A0A3Q1M7P5
  HDAC1, HDAC2:MTA1, MTA2, MTA3:RBBP4, RBBP7:MBD2, MBD3:GATAD2A, GATAD2B = complex of MBD2,MBD3, HDAC1, HDAC2:MTA1, MTA2, MTA3:RBBP4,RBBP7, SUMO1-GATAD2A, SUMO1-GATAD2B
  MBD2,MBD3 = any of MBD2, A0A3Q1MJ47
  HDAC1, HDAC2:MTA1, MTA2, MTA3:RBBP4,RBBP7 = complex of 2 MTA1, MTA2, MTA3, 2 HDAC1,HDAC2, 4 RBBP4,7
  MTA1, MTA2, MTA3 = any of MTA1, MTA2, MTA3
  HDAC1,HDAC2 = any of HDAC1, HDAC2
  RBBP4,7 = any of RBBP4, RBBP7
  SUMO1-GATAD2A, SUMO1-GATAD2B = any of GATAD2B {sumoylated lysine at 33}, polySUMO1-K30, K487 GATAD2A
  polySUMO1-K30, K487 GATAD2A: with sumoylated lysine at 30, sumoylated lysine at 487
  NR2C2,NR2F2 = any of NR2C2, NR2F2
  Chromatin (H4K5ac, H4K8ac) = complex of Nucleosome (H4K5ac, H4K8ac), Ghost homologue of dsDNA
  Nucleosome (H4K5ac, H4K8ac) = complex of 2 Histone H3, 2 2xAcK-HIST1H4A (H4C3), 2 Histone H2B, 2 Histone H2A
  Histone H3 = any of HIST3H3 (LOC107131750), HIST2H3A (LOC115945173), H3-3B (H3-3A)
  2xAcK-HIST1H4A (H4C3): with N6-acetyl-L-lysine at 6, N6-acetyl-L-lysine at 9
  Histone H2B = any of A0A452DJK3, HIST3H2BB homologue H2BC26, H2B1_BOVIN, Homologues of HIST1H2BL, HIST1H2BN homologue H2AC12, HIST1H2BB, HIST1H2BH homologue F2Z4E8, HIST1H2BO homologue G3MXG1, HIST2H2BE homologue E1BHL3, A0A3Q1MEU7
  Homologues of HIST1H2BL = any of HIST1H2BL homologue E1B7N8, HIST1H2BL homologue E1B896, HIST1H2BL homologue E1B975, HIST1H2BL homologue E1BAA6, HIST1H2BL homologue E1BDE9, HIST1H2BL homologue E1BL10, HIST1H2BL homologue E1BL49, HIST1H2BL homologue E1BM22, HIST1H2BL homologue E1BPK0, HIST1H2BL homologue F1MJU1, HIST1H2BL homologue F1N6G1, HIST1H2BL homologue G3MWH4, HIST1H2BL homologue G3MXG7, HIST1H2BL homologue G3MXL0, HIST1H2BL homologue G3MXT2, HIST1H2BL homologue G3MYB1, HIST1H2BL homologue G3MZR4, HIST1H2BL homologue G3N011, HIST1H2BL homologue G3N080, HIST1H2BL homologue G3N0F3, HIST1H2BL homologue G3N0L9, HIST1H2BL homologue G3N1G0, HIST1H2BL homologue G3N1R5, HIST1H2BL homologue G3N3L9, HIST1H2BL homologue G5E6I9, HIST1H2BL homologue G5E6T5, H2B1_BOVIN, H2B
  Histone H2A = any of LOC528006, HIST1H2AB homologue F2Z4G5, HIST1H2AJ homologue H2AC12, A0A3Q1N7K2, H2AC6, HIST2H2AA3 homologue H2AC21, HIST2H2AC homologue F1MRN2, H2AFJ (H2AJ), H2AZ2
  NR2C2,NR2F2:ZNF827:NuRD:H4K5,H4K8 Ac telomeric chromatin = complex of NuRD, ZNF827, NR2C2,NR2F2, Chromatin (H4K5ac, H4K8ac)
PMID: 26581522, 25150861, 30045876, 35790854
Follows, from another pathway: CHD and CDK2AP subunits are recruited to NuRD
Followed by: step 2

Step 2. NuRD deacetylates telomeric nucleosomes
Inputs: NR2C2,NR2F2:ZNF827:NuRD:H4K5,H4K8 Ac telomeric chromatin + 2 H2O
Outputs: NR2C2,NR2F2:ZNF827:NuRD:telomeric chromatin + 2 acetate
Compartment: nucleoplasm
Enzyme or catalyst: NR2C2,NR2F2:ZNF827:NuRD:H4K5,H4K8 Ac telomeric chromatin, histone deacetylase activity (active unit: HDAC1,HDAC2) (EC 3.5.1.98)
Where:
  NR2C2,NR2F2:ZNF827:NuRD:telomeric chromatin = complex of NuRD, ZNF827, NR2C2,NR2F2, Chromatin
  Chromatin = complex of DNA, Nucleosome
  Nucleosome = complex of 2 H4_BOVIN (H4C3), 2 Histone H3, 2 Histone H2B, 2 Histone H2A
PMID: 26581522, 25150861, 30045876, 35790854

Step 3. GATAD2A NuRD binds ZMYND8:ZNF532:ZNF592:ZNF687
Inputs: GATAD2A NuRD + ZMYND8:ZNF532:ZNF592:ZNF687
Outputs: ZMYND8:ZNF532:ZNF592:ZNF687:GATAD2A NuRD
Compartment: nucleoplasm
Where:
  GATAD2A NuRD = complex of CDK2AP1,CDK2AP2, HDAC1,HDAC2:MTA1,MTA2,MTA3:RBBP4, RBBP7:MBD2,MBD3:GATAD2A, CHD3, CHD4, CHD5
  HDAC1,HDAC2:MTA1,MTA2,MTA3:RBBP4, RBBP7:MBD2,MBD3:GATAD2A = complex of MBD2,MBD3, polySUMO1-K30, K487 GATAD2A, HDAC1, HDAC2:MTA1, MTA2, MTA3:RBBP4,RBBP7
  ZMYND8:ZNF532:ZNF592:ZNF687 = complex of ZNF687, ZNF592, ZMYND8, A0A3Q1MW19
  ZMYND8:ZNF532:ZNF592:ZNF687:GATAD2A NuRD = complex of GATAD2A NuRD, ZMYND8:ZNF532:ZNF592:ZNF687
PMID: 27732854, 23201125, 21620140, 23066101, 30134174, 25593309

Step 4. PHF6 binds NuRD
Inputs: NuRD + PHF6
Outputs: PHF6:NuRD
Compartment: nucleoplasm
Where:
  PHF6:NuRD = complex of NuRD, PHF6
PMID: 37061424, 24554700, 21514168, 27633282, 22720776, 38813086, 36008597, 25601084
Follows, from another pathway: CHD and CDK2AP subunits are recruited to NuRD

Step 5. NuRD binds TCF19 at PCK1 gene
Inputs: NuRD + PCK1 gene:H3K4me3 nucleosome + TCF19
Outputs: TCF19:NuRD:PCK1 gene:H3K4 nucleosome
Compartment: nucleoplasm
Where:
  PCK1 gene:H3K4me3 nucleosome = complex of Nucleosome with H3K4me3, Ghost homologue of PCK1 gene
  Nucleosome with H3K4me3 = complex of 2 H4_BOVIN (H4C3), 2 Histone H2B, 2 Histone H3 (H3K4me3), 2 Histone H2A
  Histone H3 (H3K4me3) = any of Me3K5-H3F3A (H3-3A), H31_BOVIN (LOC107131750) {N6,N6,N6-trimethyl-L-lysine at 5}, H32_BOVIN (LOC115945173) {N6,N6,N6-trimethyl-L-lysine at 5}
  Me3K5-H3F3A (H3-3A): with N6,N6,N6-trimethyl-L-lysine at 5
  TCF19:NuRD:PCK1 gene:H3K4 nucleosome = complex of NuRD, PCK1 gene:H3K4me3 nucleosome, TCF19
PMID: 29042441, 31746185
Follows, from another pathway: CHD and CDK2AP subunits are recruited to NuRD

Step 6. NuRD binds TCF19 at FBP1 gene
Inputs: NuRD + FBP1 gene:H3K4me3 nucleosome + TCF19
Outputs: TCF19:NuRD:FBP1 gene:H3K4 nucleosome
Compartment: nucleoplasm
Where:
  FBP1 gene:H3K4me3 nucleosome = complex of Nucleosome with H3K4me3, Ghost homologue of FBP1 gene
  TCF19:NuRD:FBP1 gene:H3K4 nucleosome = complex of NuRD, FBP1 gene:H3K4me3 nucleosome, TCF19
PMID: 29042441, 31746185
Follows, from another pathway: CHD and CDK2AP subunits are recruited to NuRD

Step 7. NuRD binds Ikaros family member proteins
Inputs: NuRD + IKZF1,IKZF2,IKZF3
Outputs: IKZF1,IKZF2,IKZF3:NuRD
Compartment: nucleoplasm
Where:
  IKZF1,IKZF2,IKZF3 = any of IKZF1, IKZF2, IKZF3
  IKZF1,IKZF2,IKZF3:NuRD = complex of NuRD, IKZF1,IKZF2,IKZF3
PMID: 8895580, 25474253, 9512513, 10970879, 22080921, 26655717, 10978333, 17681952, 9143685, 12620233, 7969165, 29278858, 17646674, 28318487, 10204490, 10357820
Follows, from another pathway: CHD and CDK2AP subunits are recruited to NuRD

Step 8. NuRD binds TCF19 at G6PC gene
Inputs: NuRD + G6PC gene:H3K4me3 nucleosome + TCF19
Outputs: TCF19:NuRD:G6PC gene:H3K4 nucleosome
Compartment: nucleoplasm
Where:
  G6PC gene:H3K4me3 nucleosome = complex of Nucleosome with H3K4me3, Ghost homologue of G6PC gene
  TCF19:NuRD:G6PC gene:H3K4 nucleosome = complex of NuRD, G6PC gene:H3K4me3 nucleosome, TCF19
PMID: 29042441, 31746185
Follows, from another pathway: CHD and CDK2AP subunits are recruited to NuRD

Members (76): A0A3Q1M7P5, A0A3Q1MEU7, A0A3Q1MJ47, A0A3Q1MW19, A0A3Q1N7K2, A0A452DJK3, CDK2AP1, CDK2AP2, CHD3, CHD4, E1B7N8, E1B896, E1B975, E1BAA6, E1BDE9, E1BHL3, E1BL10, E1BL49, E1BM22, E1BPK0, F1MJU1, F1MRN2, F1N6G1, F2Z4E8, F2Z4G5, G3MWH4, G3MXG1, G3MXG7, G3MXL0, G3MXT2, G3MYB1, G3MZR4, G3N011, G3N080, G3N0F3, G3N0L9, G3N1G0, G3N1R5, G3N3L9, G5E6I9, G5E6T5, GATAD2A, GATAD2B, H2AC12, H2AC20, H2AC21, H2AC6, H2AJ, H2AZ2, H2B, H2BC13, H2BC26, H3-3A, H4C3, HDAC1, HDAC2, IKZF1, IKZF2, IKZF3, LOC107131750, LOC115945173, LOC528006, MBD2, MTA1, MTA2, MTA3, NR2C2, NR2F2, PHF6, RBBP4, RBBP7, TCF19, ZMYND8, ZNF592, ZNF687, ZNF827

These steps make up the pathway: Interaction of NuRD complexes with transcription factors
Reactome R-BTA-9940951

Part of: NuRD complex assembly

PMID: 35798615, 38971208